Organism: Helianthus annuus
Source: SunflowerCyc enzyme list, placed on PMN pathways by enzyme name (computationally predicted pathway/genome database)

Reaction steps:
1. coenzyme A + acetate + ATP <=> acetyl-CoA + diphosphate + AMP (EC 6.2.1.1)
   enzyme: acetyl-CoA synthetase (AMP-forming), encoded by HanXRQChr07g0197941, HanXRQChr07g0197971, HanXRQChr07g0197951, HanXRQChr01g0030531, HanXRQChr01g0030521, HanXRQChr01g0029861, HanXRQChr17g0550861, HanXRQChr02g0056931, HanXRQChr02g0043201, HanXRQChr11g0353261

Genes (10): HanXRQChr07g0197941, HanXRQChr07g0197971, HanXRQChr07g0197951, HanXRQChr01g0030531, HanXRQChr01g0030521, HanXRQChr01g0029861, HanXRQChr17g0550861, HanXRQChr02g0056931, HanXRQChr02g0043201, HanXRQChr11g0353261

The pathway described above is: acetate conversion to acetyl-CoA

Identifier: PWY0-1313
Synonyms: acetic acid conversion to acetyl-CoA
Pathway class: Carboxylic Acid Degradation
Evidence in the reference record: experimental

Summary (from the reference record of this pathway):
This pathway is widely spread, and is found in archaea, bacteria and eukarya.

When halophilic archaebacteria grow on glucose they form acetate which is excreted into the medium. This conversion is catalyzed by the enzyme acetate-CoA ligase (ADP-forming) (see acetate formation from acetyl-CoA II). In stationary phase the cells consume the excreted acetate, in a pathway that involves its conversion back to acetyl-CoA. This reverse reaction is not catalyzed by acetate-CoA ligase (ADP-forming), but by acetyl-CoA synthetase (AMP-forming) [PMID 11409546].

In yeasts, respiratory dissimilation of pyruvate is initiated by its conversion into acetyl-CoA, which occurs either a direct reaction catalyzed by the mitochondrial pyruvate dehydrogenase complex, or via an indirect route, involving pyruvate decarboxylase, acetaldehyde dehydrogenase and acetyl-coenzyme A synthetase [PMID 13522696, 8012582].

Acetate plays multiple roles in the metabolism of Escherichia coli K-12. In the absence of other substrates acetate can serve as a total source of carbon and energy. The acs pathway (named after the acs gene, which encodes acetyl-CoA synthetase (AMP-forming) in this organism) is an inducible pathway that plays a major role in the aerobic utilization of acetate. Mutant strains blocked in the acs pathway grow poorly on acetate. Mutants blocked in both pathways are unable to grow on acetate. Because it is a high-affinity system, the acs pathway is the major scavenger of acetate when extracellular concentrations of it are low. It also enables Escherichia coli to utilize propanoate. Reviewed in Clark, D.P. and John E. Cronan. EcoSal module 3.4.4 [ECOSAL].
